EMBL GEMs Streptomyces cacaoi subsp cacaoi NRRL B 1220: Putative Transporters
Organism: Streptomyces cacaoi subsp cacaoi NRRL B 1220
4 reactions and 2 genes.
The model file names no subsystems; reactions are grouped by the subsystem or pathway that their identifiers have in BiGG, VMH, KEGG or MetaCyc, so a group may be only a fragment of its pathway.

reaction | equation | compartment | EC | gene rule | PMID
Cyanate transport via proton symport | Cyanate [extracellular space] + H+ [extracellular space] → Cyanate [cytosol] + H+ [cytosol] | several | - | WP_086815064.1 | -
D-glucarate transport via proton symport, reversible | D-Glucarate [extracellular space] + H+ [extracellular space] ⇌ D-Glucarate [cytosol] + H+ [cytosol] | several | - | - | -
3-hydroxycinnamic acid transport via proton symport, reversible | 3-hydroxycinnamic acid [extracellular space] + H+ [extracellular space] ⇌ 3-hydroxycinnamic acid [cytosol] + H+ [cytosol] | several | - | WP_030883554.1 | -
3-(3-hydroxyphenyl)propionate transport via proton symport, reversible | 3-(3-hydroxy-phenyl)propionate [extracellular space] + H+ [extracellular space] ⇌ 3-(3-hydroxy-phenyl)propionate [cytosol] + H+ [cytosol] | several | - | WP_030883554.1 | -